Amino acid metabolism > degradation > gamma-aminobutyrate (GABA) > gamma-hydroxybutyrate formation
Citrus clementina, MapMan bin assignment (PLAZA 5.0)

Identifier: 4.2.2.3
Parent bin: Amino acid metabolism > degradation > gamma-aminobutyrate (GABA)
Child terms with annotated genes: Amino acid metabolism > degradation > gamma-aminobutyrate (GABA) > gamma-hydroxybutyrate formation > bifunctional gamma-hydroxybutyrate dehydrogenase and glyoxylate reductase (2)

Amino acid metabolism > degradation > gamma-aminobutyrate (GABA) > gamma-hydroxybutyrate formation > bifunctional gamma-hydroxybutyrate dehydrogenase and glyoxylate reductase (2):
- LOC18051640 (glyoxylate/succinic semialdehyde reductase 1)
- LOC18037803 (glyoxylate/succinic semialdehyde reductase 2, chloroplastic)
